Organism: Neolewinella aquimaris. Proteins placed by automatic annotation (unreviewed entries).

Sub-pathway: D-alanine from L-alanine
Step 1 of 1: alanine racemase (EC 5.1.1.1). Genes: GGR28_000967 (A0A840DYM0)
  L-alanine = D-alanine [RHEA:20249]

Pathway: D-alanine biosynthesis (amino-acid biosynthesis) in Neolewinella aquimaris.
